One subsystem of EMBL GEMs Desulfosporosinus youngiae DSM 17734, a genome-scale metabolic model of Desulfosporosinus youngiae DSM 17734: 7 reactions and 8 genes.
The model file names no subsystems; reactions are grouped by the subsystem or pathway that their identifiers have in BiGG, VMH, KEGG or MetaCyc, so a group may be only a fragment of its pathway.

reaction | equation | compartment | EC | gene rule | PMID
Acetyl CoA C acyltransferase  decanoyl CoA | Acetyl-CoA + Decanoyl CoA <=> 3-Oxododecanoyl-CoA + CoA | cytosol | 2.3.1.16 | WP_007781220.1 | -
Acetyl CoA C acyltransferase  dodecanoyl CoA | Acetyl-CoA + Dodecanoyl CoA n C120CoA <=> 3-Oxotetradecanoyl-CoA + CoA | cytosol | - | WP_007781220.1 | -
Acyl CoA dehydrogenase  2 methylbutnoyl CoA | O2 + 2 2-Methylbutanoyl-CoA => 2 H2O + 2 Trans-2-Methylbut-2-enoyl-CoA | cytosol | 1.3.99.2 | WP_007783227.1 or WP_007786869.1 | -
Acyl CoA dehydrogenase  decanoyl CoA | NAD+ + Decanoyl CoA <=> Trans-Dec-2-enoyl-CoA + H+ + NADH | cytosol | 1.1.1, 1.3.99.3 | WP_007785320.1 or WP_007785324.1 | -
Acyl CoA dehydrogenase  dodecanoyl CoA | NAD+ + Dodecanoyl CoA n C120CoA <=> H+ + NADH + Trans Dodec 2 enoyl CoA | cytosol | - | WP_007785320.1 or WP_007785324.1 | -
3 hydroxyacyl CoA dehydrogenase | NAD+ + 3-Hydroxy-2-methylpropanoate => H+ + NADH + S Methylmalonate semialdehyde | cytosol | - | WP_007781219.1 | -
B-ketoacyl synthetase (n-C14:0) | Acetyl-CoA + 17 H+ + 6 Malonyl-CoA + 12 NADPH => 6 CO2 + 7 CoA + 5 H2O + 12 NADP+ + Tetradecanoate (n-C14:0) | cytosol | 2.3.1.41 | WP_007786352.1 and WP_042339976.1 | -

Genes: WP_007781220.1, WP_007783227.1, WP_007786869.1, WP_007785320.1, WP_007785324.1, WP_007781219.1, WP_007786352.1, WP_042339976.1

Subsystem: Lipids